Organism: Physcomitrium patens
Source: MapMan bin assignment (PLAZA 5.0)

Genes assigned to this bin (1):
- LOC112274786 (uncharacterized LOC112274786)

MapMan bin: RNA processing > RNA surveillance > exosome complex > EXO9 core complex > component RRP42
Identifier: 16.4.1.1.3
Parent bin: RNA processing > RNA surveillance > exosome complex > EXO9 core complex
